Histidine metabolism in Rhodopirellula baltica SH 1
Subsystem of EMBL GEMs Rhodopirellula baltica SH 1, a genome-scale metabolic model of Rhodopirellula baltica SH 1. It holds 11 reactions and 12 genes.
The model file names no subsystems; reactions are grouped by the subsystem or pathway that their identifiers have in BiGG, VMH, KEGG or MetaCyc, so a group may be only a fragment of its pathway.

1. Allantoate amidinohydrolase  reversible (ALLTAHr), EC 3.5.3.4
   Allantoate + H2O <=> (-)-Ureidoglycolate + Urea  (cytosol)
   Genes: NP_870971.1

2. Phosphoribosylpyrophosphate synthetase (PRPPS), EC 2.7.6.1
   ATP + Alpha-D-Ribose 5-phosphate <=> AMP + H+ + 5-Phospho-alpha-D-ribose 1-diphosphate  (cytosol)
   Genes: NP_867491.1

3. ATP phosphoribosyltransferase (ATPPRT), EC 2.4.2.17
   ATP + 5-Phospho-alpha-D-ribose 1-diphosphate => Diphosphate + 1-(5-Phosphoribosyl)-ATP  (cytosol)
   Genes: NP_866788.1

4. Phosphoribosyl-ATP pyrophosphatase (PRATPP), EC 3.6.1.31
   H2O + 1-(5-Phosphoribosyl)-ATP => H+ + Diphosphate + 1-(5-Phosphoribosyl)-AMP  (cytosol)
   Genes: NP_866787.1

5. Phosphoribosyl-AMP cyclohydrolase (PRAMPC), EC 3.5.4.19
   H2O + 1-(5-Phosphoribosyl)-AMP => 1-(5-Phosphoribosyl)-5-[(5-phosphoribosylamino)methylideneamino]imidazole-4-carboxamide  (cytosol)
   Genes: NP_866787.1 or NP_870259.1

6. 1-(5-phosphoribosyl)-5-[(5-phosphoribosylamino)methylideneamino)imidazole-4-carboxamide isomerase (PRMICI), EC 5.3.1.16
   1-(5-Phosphoribosyl)-5-[(5-phosphoribosylamino)methylideneamino]imidazole-4-carboxamide <=> 5-[(5-phospho-1-deoxyribulos-1-ylamino)methylideneamino]-1-(5-phosphoribosyl)imidazole-4-carboxamide  (cytosol)
   Genes: NP_868181.1

7. Imidazole-glycerol-3-phosphate synthase (IG3PS), EC 4.1.3.-
   L-Glutamine + 5-[(5-phospho-1-deoxyribulos-1-ylamino)methylideneamino]-1-(5-phosphoribosyl)imidazole-4-carboxamide => 5-Amino-1-(5-Phospho-D-ribosyl)imidazole-4-carboxamide + D-erythro-1-(Imidazol-4-yl)glycerol 3-phosphate + L-Glutamate + H+  (cytosol)
   Genes: NP_869248.1 or (NP_868849.1 and NP_869248.1)

8. Imidazoleglycerol-phosphate dehydratase (IGPDH), EC 4.2.1.19
   D-erythro-1-(Imidazol-4-yl)glycerol 3-phosphate => H2O + 3-(Imidazol-4-yl)-2-oxopropyl phosphate  (cytosol)
   Genes: NP_867950.1

9. Histidinol-phosphate transaminase (HSTPT), EC 2.6.1.9
   L-Glutamate + 3-(Imidazol-4-yl)-2-oxopropyl phosphate => 2-Oxoglutarate + L-Histidinol phosphate  (cytosol)
   Genes: NP_867949.1

10. Histidinol-phosphatase (HISTP), EC 3.1.3.15
   H2O + L-Histidinol phosphate => L-Histidinol + Phosphate  (cytosol)
   Genes: NP_866841.1

11. Histidinol dehydrogenase (HISTD), EC 1.1.1.23
   H2O + L-Histidinol + 2 Nicotinamide adenine dinucleotide => 3 H+ + L-Histidine + 2 Nicotinamide adenine dinucleotide - reduced  (cytosol)
   Genes: NP_864492.1

Genes: NP_870971.1, NP_866788.1, NP_864492.1, NP_866841.1, NP_867949.1, NP_869248.1, NP_868849.1, NP_867950.1, NP_866787.1, NP_870259.1, NP_868181.1, NP_867491.1